Reactions with no subsystem in Thermocrinis ruber DSM 23557
Subsystem of EMBL GEMs Thermocrinis ruber DSM 23557, a genome-scale metabolic model of Thermocrinis ruber DSM 23557. It holds 9 reactions and 5 genes.

- Arsenate + Reduced thioredoxin => Arsenite + H2O + Oxidized thioredoxin in the cytosol. Arsenate reductase (thioredoxin) (EC 1.20.4.4), encoded by WP_025305681.1.
- L-Glutamate + Mercaptopyruvate => 2-Oxoglutarate + L-Cysteine in the cytosol. Cysteine transaminase irreversible (EC 2.6.1.3), no gene assigned.
- 0.000215957 10-Formyltetrahydrofolate + 0.497466 L-Alanine + 0.000215957 S-Adenosyl-L-methionine + 0.286451 L-Arginine + 0.233442 L-Asparagine + 0.233442 L-Aspartate + 52.4155 ATP + 0.00504062 Calcium + 0.00504062 Chloride + 0.000557809 CoA + 9.68419e-05 Co2+ + 0.129292 CTP + 0.000686609 Cu2+ + 0.0886878 L-Cysteine + 0.0253397 DATP + 0.0261638 DCTP + 0.0261638 DGTP + 0.0253397 DTTP + 0.000215957 FAD + 0.00650293 Fe2+ + 0.00756142 Fe3+ + 0.254849 L-Glutamine + 0.254849 L-Glutamate + 0.59329 Glycine + 0.208303 GTP + 47.0666 H2O + 0.0917461 L-Histidine + 0.281354 L-Isoleucine + 0.189029 Potassium + 0.436303 L-Leucine + 0.332324 L-Lysine + 0.148832 L-Methionine + 0.00840103 Magnesium + 0.000215957 5,10-Methylenetetrahydrofolate + 0.000669178 Mn2+ + 9.68419e-05 Menaquinol 8 + 0.00177318 NAD+ + 0.000432883 NADP+ + 0.179414 L-Phenylalanine + 0.214074 L-Proline + 0.000215957 Pyridoxal 5'-phosphate + 0.000215957 Riboflavin + 0.208977 L-Serine + 0.004201 Sulfate + 0.000215957 5,6,7,8-Tetrahydrofolate + 0.000215957 Thiamine diphosphate + 0.245675 L-Threonine + 0.0550478 L-Tryptophan + 0.133541 L-Tyrosine + 0.0968419 Undecaprenyl-diphospho-N-acetylmuramoyl-(N-acetylglucosamine)-L-ala-D-glu-meso-2,6-diaminopimeloyl-D-ala-D-ala + 0.139553 UTP + 0.409798 L-Valine + 0.000330231 Zinc => 52.2462 ADP + 52.2462 H+ + 52.242 Phosphate + 0.749462 Diphosphate in the cytosol. Biomass reaction, no gene assigned.
- Acetoacetyl-CoA + H+ + NADH <=> NAD+ + S 3 Hydroxybutyryl CoA in the cytosol. 3 hydroxyacyl CoA dehydrogenase  acetoacetyl CoA, no gene assigned.
- S 3 Hydroxybutyryl CoA <=> Crotonoyl-CoA + H2O in the cytosol. 3 hydroxyacyl CoA dehydratase  3 hydroxybutanoyl CoA, no gene assigned.
- 5-Formamido-1-(5-phospho-D-ribosyl)imidazole-4-carboxamide => H2O + IMP in the cytosol. IMP cyclohydrolase (EC 3.5.4.10), encoded by WP_025305576.1.
- (S)-2-Acetolactate + H+ + NADPH => (R)-2,3-Dihydroxy-3-methylbutanoate + NADP+ in the cytosol. Acetohydroxy acid isomeroreductase (EC 1.1.1.86), encoded by WP_025305806.1.
- 2 S-Adenosyl-L-methionine + Coproporphyrinogen III + 2 NADPH + 2 Ferredoxin (oxidized form 4:2) => 2 CO2 + 2 5'-Deoxyadenosine + 2 H+ + 2 L-Methionine + 2 NADP+ + Protoporphyrinogen IX + 2 Ferredoxin (reduced form 4:2) in the cytosol. Oxygen Independent coproporphyrinogen-III oxidase, encoded by WP_025305792.1.
- H+ + NADH + 2 NADP+ + Ferredoxin (reduced form 4:2) => NAD+ + 2 NADPH + Ferredoxin (oxidized form 4:2) in the cytosol. Ferredoxin : nadp reductase, encoded by WP_025306565.1.